KBase model GCF_000517625.1: Inorganic Ion Transport and Metabolism
Organism: Halostagnicola larsenii XH-48
7 reactions and 15 genes.
The model file names no subsystems; reactions are grouped by the subsystem or pathway that their identifiers have in BiGG, VMH, KEGG or MetaCyc, so a group may be only a fragment of its pathway.

reaction | equation | compartment | EC | gene rule | PMID
rxn05625_c0: nitrite transport in via proton symport, reversible | H+ [extracellular space] + Nitrite [extracellular space] <=> H+ [cytosol] + Nitrite [cytosol] | several | - | HALLA_RS13445 and HALLA_RS01345 | -
rxn05516_c0: Cadmium-translocating P-type ATPase | H2O [cytosol] + ATP [cytosol] + Cd2+ [cytosol] => ADP [cytosol] + Phosphate [cytosol] + H+ [cytosol] + Cd2+ [extracellular space] | several | 3.6.3.3, 3.6.3.46, 3.A.3.-.- | HALLA_RS16800 and HALLA_RS08305 and HALLA_RS03960 and HALLA_RS18795 and HALLA_RS04135 and HALLA_RS15030 | -
rxn05145_c0: phosphate-transporting ATPase | H2O [cytosol] + ATP [cytosol] + Phosphate [extracellular space] <=> ADP [cytosol] + 2 Phosphate [cytosol] + H+ [cytosol] | several | 3.6.3.27, 3.A.1.7.-, 7.3.2.1 | pstC and pstB and HALLA_RS15240 and pstA and pstC and HALLA_RS15160 and pstA and pstB | -
rxn05150_c0: zinc transport via ABC system | H2O [cytosol] + ATP [cytosol] + Zn2+ [extracellular space] => ADP [cytosol] + Phosphate [cytosol] + Zn2+ [cytosol] + H+ [cytosol] | several | 3.A.1.15.-, 7.2.2.s | HALLA_RS05920 and HALLA_RS05915 | -
rxn05195_c0: ATP phosphohydrolase (ferric-ion-transporting) | H2O [cytosol] + ATP [cytosol] + fe3 [extracellular space] => ADP [cytosol] + Phosphate [cytosol] + H+ [cytosol] + fe3 [cytosol] | several | 3.6.3.30, 7.2.2.e | - | -
rxn10343_c0: Mercury (Hg+2) ABC transporter | H2O [cytosol] + ATP [cytosol] + Hg2+ [cytosol] => ADP [cytosol] + Phosphate [cytosol] + H+ [cytosol] + Hg2+ [extracellular space] | several | - | HALLA_RS16800 and HALLA_RS08305 and HALLA_RS03960 and HALLA_RS18795 and HALLA_RS04135 and HALLA_RS15030 | -
rxn08688_c0: Hydrogen sulfide oxidation | Sulfate + H+ => 2 O2 + H2S | cytosol | - | - | -

Genes: HALLA_RS13445, HALLA_RS01345, HALLA_RS16800, HALLA_RS08305, HALLA_RS03960, HALLA_RS18795, HALLA_RS04135, HALLA_RS15030, pstC, pstB, HALLA_RS15240, pstA, HALLA_RS15160, HALLA_RS05920, HALLA_RS05915